Organism: Panicum hallii
Source: MapMan bin assignment (PLAZA 5.0)

Genes assigned to this bin (1):
- Pahal.2G391600

MapMan bin: Lipid metabolism > lipid degradation > phospholipase activities > phospholipase A2 activities > phospholipase A2 (pPLA2-I)
Identifier: 5.7.2.2.2
Parent bin: Lipid metabolism > lipid degradation > phospholipase activities > phospholipase A2 activities
